Phytohormone action > abscisic acid > biosynthesis > xanthoxin oxidase (ABA2)
Tripterygium wilfordii, MapMan bin assignment (PLAZA 5.0)

Identifier: 11.1.1.5
Parent bin: Phytohormone action > abscisic acid > biosynthesis

Genes assigned to this bin (6):
- TWI63G1703
- TWI38G0300
- TWI38G2374
- TWI63G0801
- TWI38G2023
- TWI38G1133
